# colq
Organism: Danio rerio

Receptors in cell-cell communication lists:
1. lrp4: listed by ConnectomeDB2025; inferred from the human pair; PMID 37356721
2. musk: listed by ConnectomeDB2025; inferred from the human pair; PMID 15159418